Organism: Blakistonia aurea. Proteins placed by automatic annotation (unreviewed entries).

Member: cytochrome-c oxidase (EC 7.1.1.9). Genes: CO1 (A0A3Q8RSU2)
  4 Fe(II)-[cytochrome c] + O2 + 8 H(+)(in) = 4 Fe(III)-[cytochrome c] + 2 H2O + 4 H(+)(out) [RHEA:11436]

Pathway: oxidative phosphorylation (energy metabolism) in Blakistonia aurea.
